Organism: Thermohalobaculum xanthum. Proteins placed by automatic annotation (unreviewed entries).

Sub-pathway: heme A from heme O
Step 1 of 1: heme a synthase (EC 1.17.99.9). Genes: ctaA (H0I76_07255, A0A8J7M5P4)
  Fe(II)-heme o + 2 A + H2O = Fe(II)-heme a + 2 AH2 [RHEA:63388]

Pathway: heme A biosynthesis (porphyrin-containing compound metabolism) in Thermohalobaculum xanthum.
